Target: A6IC22
Organism: Rattus norvegicus (translated from human by orthology)
Identifier: A6IC22

Regulation collected from pathway and interaction resources:
- Avp (Vasopressin-neurophysin 2-copeptin) activates A6IC22 [CellChatDB, CellPhoneDB, CellTalkDB, Fantom5, Guide2Pharma, HPMR, HPRD, ICELLNET, Ramilowski2015, Wang, connectomeDB2020, iTALK, scConnect; PMID 10519430, 10780976, 12446593, 15084136, 16158071, 7929452, 9264324, 9322919, 9459574, 9864265, 9884074, 10858434]
- Oxt (Oxytocin-neurophysin 1) activates A6IC22 [CellPhoneDB, CellTalkDB, Fantom5, Guide2Pharma, ICELLNET, Ramilowski2015, connectomeDB2020, iTALK, scConnect; PMID 16158071, 9264324, 9322919, 9459574, 9884074, 30737392]
- Grk5 acts on A6IC22 [HPRD, PhosphoPoint; PMID 10858434]